Metabolic network seed_Seed99287_1 of Salmonella typhimurium (strain LT2 / SGSC1412 / ATCC 700720): one group of reactions.

- Dihydrolipoamide:NAD+ oxidoreductase (rxn01241): (R)-lipoamide + NADH + H(+) <=> (R)-dihydrolipoamide + NAD(+) [cytoplasm]. Genes: peg.152 or peg.544
- glutathione:NADP+ oxidoreductase (rxn00086): NADP(+) + 2 glutathione <=> NADPH + H(+) + glutathione disulfide [cytoplasm]. Genes: peg.3474
- hydrogen-sulfide:NADP+ oxidoreductase (rxn00623): 3 NADPH + 4 H(+) + sulfite => hydrogen sulfide + 3 NADP(+) + 3 H2O [cytoplasm]. Genes: peg.2843 and peg.2844
- protein-dithiol:NADP+ oxidoreductase (rxn06526): NADP(+) + Protein dithiol <=> NADPH + Protein disulfide [cytoplasm]. Genes: peg.4160
- dihydrolipoylprotein:NAD+ oxidoreductase (rxn06493): NADH + Lipoylprotein <=> NAD(+) + Dihydrolipolprotein [cytoplasm]. Genes: peg.152 or (peg.2946 and peg.2947)
- adenosine 3',5'-bisphosphate,sulfite:oxidized-thioredoxin oxidoreductase (3'-phosphoadenosine-5'-phosphosulfate -forming) (rxn05239): 3'-phosphoadenylyl sulfate + Thioredoxin => adenosine 3',5'-bisphosphate + sulfite + trdox [cytoplasm]. Genes: peg.2842
- NADPH:oxidized-thioredoxin oxidoreductase (rxn05289): NADP(+) + Thioredoxin <=> NADPH + trdox [cytoplasm]. Genes: peg.924
- AMP,sulfite:thioredoxin-disulfide oxidoreductase(adenosine-5'-phosphosulfate-forming) (rxn05256): adenosine 5'-phosphosulfate + Thioredoxin => AMP + sulfite + trdox [cytoplasm]. Genes: peg.2842
- L-methionine:oxidized-thioredoxin S-oxidoreductase (rxn06077): L-methionine S-oxide + Thioredoxin <=> trdox + L-methionine + H2O [cytoplasm]. Genes: peg.4242

Group: Oxidoreductases: acting on a sulfur group of donors (EC 1.8)
